Organism: Penicillium nordicum. Proteins placed by automatic annotation (unreviewed entries).

Sub-pathway: acetyl-CoA from acetate
Step 1 of 2: acetate kinase (EC 2.7.2.1). Genes: ACN38_g12358 (A0A0M8NYD5)
  acetate + ATP = acetyl phosphate + ADP [RHEA:11352]

Pathway: acetyl-CoA biosynthesis (metabolic intermediate biosynthesis) in Penicillium nordicum.
